Organism: Leifsonia soli. Proteins placed by automatic annotation (unreviewed entries).

Other members. Genes: efp (BJ963_001202, A0A852SYC9)

Pathway: polypeptide chain elongation (protein biosynthesis) in Leifsonia soli.
